Organism: Chenopodium quinoa
Source: MapMan bin assignment (PLAZA 5.0)

Typical 2-Cys (2):
LOC110730230, LOC110731022

Atypical 2-Cys (2):
- LOC110721827 (peroxiredoxin Q, chloroplastic-like)
- AUR62025300

1-Cys (2):
- LOC110718091 (1-Cys peroxiredoxin-like)
- AUR62029991

Type-2 (6):
- AUR62016506
- LOC110709243 (peroxiredoxin-2E-1, chloroplastic-like)
- AUR62038066
- AUR62038194
- LOC110729398 (peroxiredoxin-2E, chloroplastic-like)
- AUR62011681

MapMan bin: Redox homeostasis > thiol-based redox regulation > peroxiredoxin activities
Identifier: 10.4.2
Parent bin: Redox homeostasis > thiol-based redox regulation
Child terms with annotated genes: Redox homeostasis > thiol-based redox regulation > peroxiredoxin activities > typical 2-Cys peroxiredoxin (2-CysPrx) (2); Redox homeostasis > thiol-based redox regulation > peroxiredoxin activities > atypical 2-Cys peroxiredoxin (PrxQ) (2); Redox homeostasis > thiol-based redox regulation > peroxiredoxin activities > 1-Cys peroxiredoxin (1-CysPrx) (2); Redox homeostasis > thiol-based redox regulation > peroxiredoxin activities > type-2 peroxiredoxin (PrxII) (6)
